Organism: Rattus norvegicus (translated from human by orthology)
Evidence: text mining, prediction, high-throughput screens or automatic expansion of pathway diagrams; not curated as such by hand

Text-mined or predicted regulation:
- Transcription factors without a cited paper, each regulates transcription of [this gene product]: A6IQQ6, Nr2c2, Six5, Tead2, Zfx [ReMap, DoRothEA confidence D]; A6KC47, Spi1 [PAZAR, DoRothEA confidence D]; Foxk1 [ARACNe-GTEx, ReMap, DoRothEA confidence C]

Target: ENSRNOG00000066253
Identifier: A0A8I5ZPV0